Organism: Chenopodium quinoa
Source: MapMan bin assignment (MapMan store resource 546)

Genes assigned to this bin (3):
- aur62014423-ra
- aur62019159-ra
- aur62034574-ra

MapMan bin: Cell division > plastid division > contractile complex > assembly regulator (ARC6)
Identifier: 13.5.1.2
Parent bin: Cell division > plastid division > contractile complex
